# Protein biosynthesis > ribosome biogenesis > rRNA biosynthesis > ITS1 rRNA removal > pre-rRNA processing endonuclease (NOB1)

Organism: Carpinus fangiana
Source: MapMan bin assignment (PLAZA 5.0)

Genes assigned to this bin (1):
- Cfa012156

Identifier: 17.1.1.8.3
Parent bin: Protein biosynthesis > ribosome biogenesis > rRNA biosynthesis > ITS1 rRNA removal
